Pathway: Riboflavin metabolism - Sulfurimonas lithotrophica
KEGG pathway sulg00740
Organism: Sulfurimonas lithotrophica (Prokaryotes > Bacteria > Campylobacterota > Sulfurimonas)
Projected from a reference pathway through KEGG orthologs, so not all of it need apply to this organism.
Class: Metabolism > Metabolism of cofactors and vitamins

[Riboflavin biosynthesis, plants and bacteria, GTP => riboflavin/FMN/FAD (module M00125, complete in this genome)]
(1) GTP => 2,5-Diamino-6-(5-phospho-D-ribosylamino)pyrimidin-4(3H)-one. GTP + 4 H2O <=> Formate + 2,5-Diamino-6-(5-phospho-D-ribosylamino)pyrimidin-4(3H)-one + 2 Orthophosphate (R00425, EC 3.5.4.25). Catalysed by GTP cyclohydrolase II: ribA (FJR48_09310), ribA (FJR48_09765); 3,4-dihydroxy 2-butanone 4-phosphate synthase / GTP cyclohydrolase II: FJR48_06390.
(2) 2,5-Diamino-6-(5-phospho-D-ribosylamino)pyrimidin-4(3H)-one => 5-Amino-6-(5'-phosphoribosylamino)uracil. 2,5-Diamino-6-(5-phospho-D-ribosylamino)pyrimidin-4(3H)-one + H2O <=> 5-Amino-6-(5'-phosphoribosylamino)uracil + Ammonia (R03459, EC 3.5.4.26). Catalysed by diaminohydroxyphosphoribosylaminopyrimidine deaminase / 5-amino-6-(5-phosphoribosylamino)uracil reductase: ribD (FJR48_07230).
(3) 5-Amino-6-(5'-phosphoribosylamino)uracil => 5-Amino-6-(5'-phospho-D-ribitylamino)uracil. 5-Amino-6-(5'-phospho-D-ribitylamino)uracil + NADP+ <=> 5-Amino-6-(5'-phosphoribosylamino)uracil + NADPH + H+ (R03458, EC 1.1.1.193). Catalysed by diaminohydroxyphosphoribosylaminopyrimidine deaminase / 5-amino-6-(5-phosphoribosylamino)uracil reductase: ribD.
(4) 5-Amino-6-(5'-phospho-D-ribitylamino)uracil => 5-Amino-6-(1-D-ribitylamino)uracil. 5-Amino-6-(5'-phospho-D-ribitylamino)uracil + H2O <=> 5-Amino-6-(1-D-ribitylamino)uracil + Orthophosphate (R07280, EC 3.1.3.104). Catalysed by 5-amino-6-(5-phospho-D-ribitylamino)uracil phosphatase: FJR48_05210.
(5) New starting compound: D-Ribulose 5-phosphate => L-3,4-Dihydroxybutan-2-one 4-phosphate. D-Ribulose 5-phosphate <=> L-3,4-Dihydroxybutan-2-one 4-phosphate + Formate (R07281, EC 4.1.99.12). Catalysed by 3,4-dihydroxy 2-butanone 4-phosphate synthase / GTP cyclohydrolase II: FJR48_06390.
(6) 5-Amino-6-(1-D-ribitylamino)uracil + L-3,4-Dihydroxybutan-2-one 4-phosphate => 6,7-Dimethyl-8-(D-ribityl)lumazine. 5-Amino-6-(1-D-ribitylamino)uracil + L-3,4-Dihydroxybutan-2-one 4-phosphate <=> 6,7-Dimethyl-8-(D-ribityl)lumazine + 2 H2O + Orthophosphate (R04457, EC 2.5.1.78). Catalysed by 6,7-dimethyl-8-ribityllumazine synthase: FJR48_09220.
(7) 6,7-Dimethyl-8-(D-ribityl)lumazine => Riboflavin. 2 6,7-Dimethyl-8-(D-ribityl)lumazine <=> Riboflavin + 5-Amino-6-(1-D-ribitylamino)uracil (R00066, EC 2.5.1.9). Catalysed by riboflavin synthase: ribE (FJR48_11165).
(8) Riboflavin => FMN. ATP + Riboflavin <=> ADP + FMN (R00549, EC 2.7.1.26). Catalysed by riboflavin kinase / FMN adenylyltransferase: FJR48_04600.
(9) FMN => FAD. ATP + FMN <=> Diphosphate + FAD (R00161, EC 2.7.7.2). Catalysed by riboflavin kinase / FMN adenylyltransferase: FJR48_04600.

[Further reactions]
* Dimethylallyl phosphate + Reduced FMN => Prenylated FMNH2. Dimethylallyl phosphate + Reduced FMN <=> Prenylated FMNH2 + Orthophosphate (R11225, EC 2.5.1.129). Catalysed by flavin prenyltransferase: FJR48_06130.

[Modules complete in this genome]
* Riboflavin biosynthesis, plants and bacteria, GTP => riboflavin/FMN/FAD (M00125)
